# Nitrotoluene degradation - Cellulophaga algicola
KEGG pathway cao00633
Organism: Cellulophaga algicola (Prokaryotes > Bacteria > Bacteroidota > Cellulophaga)
The steps and any description are KEGG's general ones. This genome's genes are matched to them by orthology.
Class: Metabolism > Xenobiotics biodegradation and metabolism

[Reactions]
- Trinitrotoluene => 4-Hydroxylamino-2,6-dinitrotoluene. Trinitrotoluene + 2 NADPH + 2 H+ <=> 4-Hydroxylamino-2,6-dinitrotoluene + 2 NADP+ + H2O (R08014, EC 1.-.-.-). Catalysed by nitroreductase / dihydropteridine reductase: Celal_3973; N-ethylmaleimide reductase: Celal_4089.
- Trinitrotoluene => 4-Hydroxylamino-2,6-dinitrotoluene. Trinitrotoluene + 2 NADH + 2 H+ <=> 4-Hydroxylamino-2,6-dinitrotoluene + 2 NAD+ + H2O (R08017, EC 1.-.-.-). Catalysed by nitroreductase / dihydropteridine reductase: Celal_3973; N-ethylmaleimide reductase: Celal_4089.
- Trinitrotoluene => 2-Hydroxylamino-4,6-dinitrotoluene. Trinitrotoluene + 2 NADH + 2 H+ <=> 2-Hydroxylamino-4,6-dinitrotoluene + 2 NAD+ + H2O (R08042, EC 1.-.-.-). Catalysed by nitroreductase / dihydropteridine reductase: Celal_3973; N-ethylmaleimide reductase: Celal_4089.
